Vitamin B6 metabolism - Leucobacter tenebrionis
KEGG pathway ltn00750
Organism: Leucobacter tenebrionis (Prokaryotes > Bacteria > Actinomycetota > Leucobacter)
Projected from a reference pathway through KEGG orthologs, so not all of it need apply to this organism.
Class: Metabolism > Metabolism of cofactors and vitamins

## Reactions
  2-Oxo-3-hydroxy-4-phosphobutanoate <=> O-Phospho-4-hydroxy-L-threonine. O-Phospho-4-hydroxy-L-threonine + 2-Oxoglutarate <=> 2-Oxo-3-hydroxy-4-phosphobutanoate + L-Glutamate (R05085, EC 2.6.1.52). Catalysed by phosphoserine aminotransferase: serC (KVY00_05790).
  D-Ribose 5-phosphate + D-Glyceraldehyde 3-phosphate + L-Glutamine => Pyridoxal phosphate. D-Ribose 5-phosphate + D-Glyceraldehyde 3-phosphate + L-Glutamine <=> Pyridoxal phosphate + L-Glutamate + 3 H2O + Orthophosphate (R10089, EC 4.3.3.6). Catalysed by pyridoxal 5'-phosphate synthase pdxS subunit: pdxS (KVY00_03295); pyridoxal 5'-phosphate synthase pdxT subunit: pdxT (KVY00_03300).
  O-Phospho-4-hydroxy-L-threonine => 4-Hydroxy-L-threonine. O-Phospho-4-hydroxy-L-threonine + H2O <=> 4-Hydroxy-L-threonine + Orthophosphate (R05086, EC 4.2.3.1). Catalysed by threonine synthase: KVY00_06640, thrC (KVY00_15000).
  Pyridoxal => Pyridoxal phosphate. ATP + Pyridoxal <=> ADP + Pyridoxal phosphate (R00174, EC 2.7.1.35). Catalysed by pyridoxine kinase: pdxY (KVY00_00190).
  Pyridoxine => Pyridoxine phosphate. ATP + Pyridoxine <=> ADP + Pyridoxine phosphate (R01909, EC 2.7.1.35). Catalysed by pyridoxine kinase: pdxY.
  Pyridoxamine => Pyridoxamine phosphate. ATP + Pyridoxamine <=> ADP + Pyridoxamine phosphate (R02493, EC 2.7.1.35). Catalysed by pyridoxine kinase: pdxY.

## Modules complete in this genome
  Pyridoxal phosphate biosynthesis, R5P + glyceraldehyde-3P + glutamine => pyridoxal-P (M00916)
